Regulon: Pbr023348.1 targets
Species: Pyrus bretschneideri
Database: PlantRegMap
Method: promoter scan with the factor's binding motif, no further support

Genes with the motif in their promoter (198):
Pbr000018.1, Pbr016002.1, Pbr033335.1, Pbr010850.1, Pbr022022.1, Pbr027401.1, Pbr005690.1, Pbr014016.1, Pbr038981.1, Pbr035026.1, Pbr019735.1, Pbr010686.1, Pbr031539.1, Pbr018518.1, Pbr030547.1, Pbr016544.1, Pbr011366.1, Pbr039483.2, Pbr025684.1, Pbr026497.1, Pbr000609.1, Pbr003866.1, Pbr021033.1, Pbr022732.1, Pbr025275.1,
Pbr020215.1, Pbr039672.1, Pbr023055.1, Pbr005001.1, Pbr018119.1, Pbr041809.1, Pbr005539.1, Pbr029946.1, Pbr019996.1, Pbr015691.1, Pbr021897.1, Pbr010844.1, Pbr038363.1, Pbr003995.1, Pbr023117.1, Pbr017659.1, Pbr005476.1, Pbr007317.1, Pbr018330.1, Pbr012950.1, Pbr019687.1, Pbr011838.1, Pbr026739.1, Pbr037869.1, Pbr006946.1,
Pbr001001.1, Pbr024778.1, Pbr031464.1, Pbr033328.1, Pbr009528.1, Pbr030153.1, Pbr039965.1, Pbr020751.1, Pbr001047.1, Pbr025179.1, Pbr009001.1, Pbr012970.1, Pbr025698.1, Pbr034745.1, Pbr010237.1, Pbr034765.1, Pbr006007.1, Pbr023004.1, Pbr024149.1, Pbr012478.1, Pbr027721.1, Pbr020502.1, Pbr006056.1, Pbr001360.1, Pbr001252.1,
Pbr041606.1, Pbr013059.1, Pbr023035.1, Pbr042902.1, Pbr003754.1, Pbr010513.1, Pbr007818.5, Pbr007627.1, Pbr037361.1, Pbr014014.1, Pbr009169.1, Pbr018054.1, Pbr036085.1, Pbr003324.1, Pbr017199.1, Pbr004613.1, Pbr018318.1, Pbr006784.1, Pbr015110.1, Pbr021655.1, Pbr013789.1, Pbr020903.1, Pbr037268.1, Pbr023140.1, Pbr012465.1,
Pbr039621.1, Pbr013829.1, Pbr014745.1, Pbr009630.1, Pbr021059.1, Pbr008738.1, Pbr017195.1, Pbr038719.1, Pbr021390.2, Pbr031404.1, Pbr011524.1, Pbr028686.1, Pbr019305.1, Pbr006796.1, Pbr031972.1, Pbr036344.1, Pbr020056.1, Pbr011766.1, Pbr020631.1, Pbr009481.1, Pbr040021.1, Pbr031894.1, Pbr034869.1, Pbr012204.1, Pbr038415.1,
Pbr001724.1, Pbr026109.1, Pbr036271.3, Pbr010127.1, Pbr012460.1, Pbr022075.1, Pbr022875.1, Pbr042852.1, Pbr019803.1, Pbr033638.1, Pbr009389.1, Pbr001708.1, Pbr010958.1, Pbr008047.1, Pbr037636.1, Pbr003315.1, Pbr035093.1, Pbr016095.1, Pbr039501.1, Pbr015692.2, Pbr004189.1, Pbr017663.1, Pbr007226.1, Pbr033056.1, Pbr013296.1,
Pbr005419.1, Pbr012676.1, Pbr007131.1, Pbr026167.2, Pbr011870.1, Pbr002284.1, Pbr028455.1, Pbr034718.1, Pbr033297.1, Pbr030479.1, Pbr026061.1, Pbr033450.1, Pbr022510.1, Pbr038104.1, Pbr001063.1, Pbr035159.3, Pbr030098.1, Pbr030776.1, Pbr037835.1, Pbr021983.1, Pbr035599.1, Pbr016059.1, Pbr004821.1, Pbr035843.1, Pbr007430.1,
Pbr001826.1, Pbr029897.1, Pbr034978.1, Pbr024952.1, Pbr020954.1, Pbr021917.1, Pbr027217.2, Pbr003164.1, Pbr016910.1, Pbr008309.1, Pbr038535.1, Pbr027097.1, Pbr012951.1, Pbr003333.1, Pbr039126.1, Pbr006398.1, Pbr026221.1, Pbr019795.1, Pbr000358.1, Pbr013852.1, Pbr040012.1, Pbr006209.1, Pbr030152.2
